Pentose and glucuronate interconversions - Pyrgilauda ruficollis (rufous-necked snowfinch)
KEGG pathway pruf00040
Organism: Pyrgilauda ruficollis (rufous-necked snowfinch) (Eukaryotes > Animals > Birds > Passeriformes)
Genes are placed on KEGG's reference pathway by orthology. The organism may not use every step.
Class: Metabolism > Carbohydrate metabolism

Glucuronate pathway (uronate pathway) (module M00014, complete in this genome):
1) UDP-glucose <=> UDP-glucuronate. UDP-glucose + H2O + 2 NAD+ <=> UDP-glucuronate + 2 NADH + 2 H+ (R00286, EC 1.1.1.22). Catalysed by UDPglucose 6-dehydrogenase: UGDH (121348935).
2) UDP-glucuronate <=> beta-D-Glucuronoside. UDP-glucuronate + ROH <=> UDP + beta-D-Glucuronoside (R01383, EC 2.4.1.17). Catalysed by glucuronosyltransferase: 121352642, 121352656, 121360229.
3) beta-D-Glucuronoside => D-Glucuronate. H2O + beta-D-Glucuronoside <=> D-Glucuronate + Alcohol (R01478, EC 3.2.1.31). Catalysed by beta-glucuronidase: GUSB (121361619); klotho: KL (121364221).
4) D-Glucuronate <=> L-Gulonate. L-Gulonate + NADP+ <=> D-Glucuronate + NADPH + H+ (R01481, EC 1.1.1.2). Catalysed by alcohol dehydrogenase (NADP+): AKR1A1 (121362232).
5) L-Gulonate <=> 3-Dehydro-L-gulonate. L-Gulonate + NAD+ <=> 3-Dehydro-L-gulonate + NADH + H+ (R02640, EC 1.1.1.45). Catalysed by L-gulonate 3-dehydrogenase: CRYL1 (121364257).
6) 3-Dehydro-L-gulonate <=> L-Xylulose. 3-Dehydro-L-gulonate <=> L-Xylulose + CO2 (R01905, EC 4.1.1.34). Catalysed by dehydro-L-gulonate decarboxylase: BKGD (121364206).
7) L-Xylulose <=> Xylitol. Xylitol + NADP+ <=> L-Xylulose + NADPH + H+ (R01904, EC 1.1.1.10). Catalysed by L-xylulose reductase: DCXR (121352793).
8) Xylitol <=> D-Xylulose. Xylitol + NAD+ <=> D-Xylulose + NADH + H+ (R01896, EC 1.1.1.14). Catalysed by L-iditol 2-dehydrogenase: SORD (121354580).
9) D-Xylulose <=> D-Xylulose 5-phosphate. ATP + D-Xylulose <=> ADP + D-Xylulose 5-phosphate (R01639, EC 2.7.1.17). Catalysed by xylulokinase: XYLB (121364742).

Further reactions:
- D-Glucose 1-phosphate => UDP-glucose. UTP + D-Glucose 1-phosphate <=> Diphosphate + UDP-glucose (R00289, EC 2.7.7.9). Catalysed by UTP--glucose-1-phosphate uridylyltransferase: UGP2 (121358808).
- Xylitol <=> D-Xylose. Xylitol + NADP+ <=> D-Xylose + NADPH + H+ (R01431, EC 1.1.1.21). Catalysed by aldehyde reductase: 121362684, 121362699, 121362700, 121362701, 121362702, 121362740.
- D-Ribulose 5-phosphate <=> D-Xylulose 5-phosphate (R01529, EC 5.1.3.1). Catalysed by ribulose-phosphate 3-epimerase: RPE (121364423).
- D-Ribulose <=> D-Ribulose 5-phosphate. ATP + D-Ribulose <=> ADP + D-Ribulose 5-phosphate (R01526, EC 2.7.1.47). Catalysed by D-ribulokinase: FGGY (121362134).
- L-Arabitol <=> L-Arabinose. L-Arabitol + NAD+ <=> L-Arabinose + NADH + H+ (R01758, EC 1.1.1.21). Catalysed by aldehyde reductase: 121362684, 121362699, 121362700, 121362701, 121362702, 121362740.
- L-Arabitol <=> L-Arabinose. L-Arabitol + NADP+ <=> L-Arabinose + NADPH + H+ (R01759, EC 1.1.1.21). Catalysed by aldehyde reductase: 121362684, 121362699, 121362700, 121362701, 121362702, 121362740.
- D-Ribitol 5-phosphate <=> CDP-ribitol. CTP + D-Ribitol 5-phosphate <=> Diphosphate + CDP-ribitol (R02921, EC 2.7.7.40). Catalysed by D-ribitol-5-phosphate cytidylyltransferase: CRPPA (121353156).

Compounds on the reference map, across all species:
Pyruvate; 2-Oxoglutarate; UDP-glucose; D-Glucose 1-phosphate; Glycerone phosphate; Glycerol; UDP-glucuronate; D-Xylose; D-Glucuronate; D-Ribulose 5-phosphate; 2-Dehydro-3-deoxy-D-gluconate; D-Arabinose; D-Xylulose 5-phosphate; L-Arabinose; Glycolaldehyde; D-Ribulose; D-Xylulose; L-Xylulose; D-Galacturonate; Xylitol; 2,5-Dioxopentanoate; Pectate; Ribitol; D-Lyxose; D-Xylonate; L-Ribulose; D-Mannonate; L-Arabitol; D-Tagaturonate; 3-Dehydro-L-gulonate; Pectin; CDP-ribitol; L-Gulonate; D-Altronate; D-Fructuronate; D-Ribitol 5-phosphate; L-Ribulose 5-phosphate; L-Lyxose; D-Arabitol; D-Xylonolactone; Digalacturonate; L-Glyceraldehyde; D-Xylono-1,4-lactone; beta-D-Glucuronoside; L-Xylulose 5-phosphate; 2-Dehydro-3-deoxy-D-xylonate; 5-Dehydro-4-deoxy-D-glucuronate; (4S)-4,6-Dihydroxy-2,5-dioxohexanoate; (4R,5S)-4,5,6-Trihydroxy-2,3-dioxohexanoate; D-Glucuronate 1-phosphate; L-Xylonate; L-Lyxonate; 4-(4-Deoxy-alpha-D-gluc-4-enuronosyl)-D-galacturonate; L-Xylulose 1-phosphate; 3-Dehydro-L-gulonate 6-phosphate; L-Galactonate; 2-Dehydro-3-deoxy-L-galactonate; 3,6-Anhydro-alpha-L-galactopyranose; 3,6-Anhydro-L-galactonate; D-Ribulose 1-phosphate; 4-Deoxy-L-threo-hex-4-enopyranuronate

Modules complete in this genome:
- Glucuronate pathway (uronate pathway) (M00014)

Related pathways:
- Glycolysis / Gluconeogenesis; Citrate cycle (TCA cycle); Pentose phosphate pathway; Galactose metabolism; Ascorbate and aldarate metabolism; Amino sugar and nucleotide sugar metabolism; Glycerolipid metabolism; Inositol phosphate metabolism; Riboflavin metabolism
